Organism: Malus domestica
Source: MapMan bin assignment (PLAZA 5.0)

Genes assigned to this bin (2):
- MD06G1143600
- MD14G1158900

MapMan bin: RNA processing > organelle machinery > ribonuclease activities > exo-/endoribonuclease (RNase J)
Identifier: 16.11.1.4
Parent bin: RNA processing > organelle machinery > ribonuclease activities
